Carbohydrate-active enzymes of one genome, by CAZy family (locus or protein name [GenBank protein]).
Glycoside Hydrolases (GH) in 10 proteins; GlycosylTransferases (GT) in 18 proteins; Carbohydrate Esterases (CE) in 1 proteins; Carbohydrate-Binding Modules (CBM) in 5 proteins

GH3
  CGZ65_02400 [ATD64444.1]
GH13
  CGZ65_06180 [ATD65018.1]
GH20
  CGZ65_02545 [ATD64468.1]
GH23
  CGZ65_06665 [ATD65080.1]
  CGZ65_05615 [ATD64928.1]
GH23+CBM50+CBM50+CBM50
  CGZ65_06430 [ATD65050.1]
GH103
  CGZ65_08210 (MltB) [ATD65284.1]
GH108
  CGZ65_05200 [ATD64855.1]
GHnc
  CGZ65_05475 [ATD64905.1]
GT2
  CGZ65_06240 (fragment) [ATD65026.1]
  CGZ65_02610 (PgaC) [ATD65908.1]
GT2+GT102+GT103
  CGZ65_01725 [ATD64350.1]
GT4
  CGZ65_09745 [ATD65482.1]
  CGZ65_10530 [ATD66016.1]
  CGZ65_10535 [ATD65590.1]
GT9
  CGZ65_08480 (WaaF) [ATD65320.1]
  CGZ65_02035 (RfaQ) [ATD64389.1]
GT28
  CGZ65_12070 (MurG) [ATD65809.1]
GT32
  CGZ65_01490 [ATD64324.1]
GT41
  CGZ65_10695 [ATD65617.1]
GT51
  CGZ65_10355 (MtgA) [ATD65568.1]
GT104
  CGZ65_07170 [ATD65143.1]
GT107+GT107
  CGZ65_01465 (fragment) [ATD64321.1]
GT119
  CGZ65_12075 (FtsW) [ATD65810.1]
  CGZ65_04785 [ATD64789.1]
CE4+GH153
  CGZ65_02615 (PgaB) [ATD64480.1]
CBM50
  CGZ65_03270 [ATD64577.1]
  CGZ65_09650 [ATD65472.1]
  CGZ65_00810 [ATD64223.1]
  CGZ65_07695 [ATD65208.1]

This is Neisseria weixii 10022.